# Protein modification > phosphorylation > protein kinase (TTK)

Organism: Chenopodium quinoa
Source: MapMan bin assignment (PLAZA 5.0)

Genes assigned to this bin (2):
- LOC110713875 (3-phosphoinositide-dependent protein kinase B-like)
- LOC110725323 (3-phosphoinositide-dependent protein kinase B-like)

Identifier: 18.4.16
Parent bin: Protein modification > phosphorylation
